Organism: Taeniopygia guttata. Proteins placed by automatic annotation (unreviewed entries).

Other members. Genes: ENSTGUG00000000006.2 (H0YP13), PIAS4 (H0YRW6), PIAS1 (H0ZH20), UBA2 (H0ZH45), NSMCE2 (H0ZQI4), ENSTGUG00000018967.1 (A0A674GYB1)

Pathway: protein sumoylation (protein modification) in Taeniopygia guttata.
